Methionine Metabolism in Pseudonocardia ammonioxydans CGMCC 4 1877
Subsystem of EMBL GEMs Pseudonocardia ammonioxydans CGMCC 4 1877, a genome-scale metabolic model of Pseudonocardia ammonioxydans CGMCC 4 1877. It holds 21 reactions and 18 genes.
The model file names no subsystems; reactions are grouped by the subsystem or pathway that their identifiers have in BiGG, VMH, KEGG or MetaCyc, so a group may be only a fragment of its pathway.

1. Homoserine O trans acetylase, EC 2.3.1.31
   Acetyl-CoA + L-Homoserine <=> CoA + O Acetyl L homoserine  (cytosol)
   Genes: WP_093337512.1 or WP_093339795.1 or WP_093350432.1 or WP_093353425.1

2. O acetylhomoserine  thiol  lyase, EC 2.5.1.49
   Hydrogen sulfide + O Acetyl L homoserine => Acetate + H+ + L-Homocysteine  (cytosol)
   Genes: WP_093340160.1 or WP_093350432.1

3. Adenosylhomocysteinase, EC 3.3.1.1
   S-Adenosyl-L-homocysteine + H2O <=> Adenosine + L-Homocysteine  (cytosol)
   Genes: WP_093340749.1

4. Cystathionine beta synthase, EC 4.2.1.22
   L-Homocysteine + L-Serine => L-Cystathionine + H2O  (cytosol)
   Genes: WP_093339237.1 or WP_093343125.1

5. Cystathionine g lyase, EC 4.4.1.1
   L-Cystathionine + H2O => 2-Oxobutanoate + L-Cysteine + Ammonium  (cytosol)
   Genes: WP_093347705.1

6. Metb1, EC 2.5.1.48
   L-Cysteine + O Acetyl L homoserine => Acetate + L-Cystathionine + H+  (cytosol)
   Genes: WP_093340160.1

7. Cystathionine b-lyase, EC 4.4.1.8
   L-Cystathionine + H2O => L-Homocysteine + Ammonium + Pyruvate  (cytosol)
   Genes: WP_093337509.1 or WP_093340898.1 or WP_093347705.1

8. Homocysteine S-methyltransferase, EC 2.1.1.10
   S-Adenosyl-L-methionine + L-Homocysteine => S-Adenosyl-L-homocysteine + H+ + L-Methionine  (cytosol)
   Genes: WP_093335633.1

9. Cytosine 5 methyltransferase, EC 2.1.1.37
   S-Adenosyl-L-methionine + Cytosine <=> S-Adenosyl-L-homocysteine + H+ + 5-Methylcytosine  (cytosol)

10. Methionine adenosyltransferase, EC 2.5.1.6
   ATP + H2O + L-Methionine => S-Adenosyl-L-methionine + Phosphate + Diphosphate  (cytosol)
   Genes: WP_093344469.1

11. Methionine g lyase, EC 4.4.1.11
   H2O + L-Methionine => 2-Oxobutanoate + Ammonium + Methanethiol  (cytosol)
   Genes: WP_093340160.1

12. Methionine oxidation (spontaneous)
   Hydrogen peroxide + L-Methionine => H2O + L-Methionine Sulfoxide  (cytosol)
   Genes: none (spontaneous)

13. L-methionine-S-oxide reductase, EC 1.8.4.14
   L-Methionine Sulfoxide + Reduced thioredoxin => H2O + L-Methionine + Oxidized thioredoxin  (cytosol)
   Genes: WP_093351478.1

14. Methionine oxidation 2 (spontaneous)
   Hydrogen peroxide + L-Methionine => H2O + L-methionine-R-sulfoxide  (cytosol)
   Genes: none (spontaneous)

15. L-methionine-R-sulfoxide reductase, EC 1.8.4.14
   L-methionine-R-sulfoxide + Reduced thioredoxin => H2O + L-Methionine + Oxidized thioredoxin  (cytosol)
   Genes: WP_093350414.1

16. Methionine synthase, EC 2.1.1.13
   5-Methyltetrahydrofolate + L-Homocysteine => H+ + L-Methionine + 5,6,7,8-Tetrahydrofolate  (cytosol)
   Genes: WP_093341275.1 or WP_093347837.1 or WP_093350172.1

17. METS, EC 2.1.1.13
   5-Methyltetrahydrofolate + L-Homocysteine => L-Methionine + 5,6,7,8-Tetrahydrofolate  (cytosol)
   Genes: WP_093350172.1

18. O-succinylhomoserine lyase (L-cysteine), EC 2.5.1.48
   L-Cysteine + O-Succinyl-L-homoserine => L-Cystathionine + H+ + Succinate  (cytosol)
   Genes: WP_093340160.1 or WP_093347705.1 or WP_093350432.1

19. Homoserine O-succinyltransferase, EC 2.3.1.46
   L-Homoserine + Succinyl-CoA => CoA + O-Succinyl-L-homoserine  (cytosol)

20. O-succinylhomoserine lyase (H2S), EC 2.5.1.48
   Hydrogen sulfide + O-Succinyl-L-homoserine => H+ + L-Homocysteine + Succinate  (cytosol)
   Genes: WP_093340160.1 or WP_093347705.1 or WP_093350432.1

21. O succinylhomoserine lyase  elimination   reversible, EC 4.2.99.9
   H2O + O-Succinyl-L-homoserine => 2-Oxobutanoate + H+ + Ammonium + Succinate  (cytosol)
   Genes: WP_093340160.1 or WP_093347705.1

Genes: WP_093340749.1, WP_093340160.1, WP_093350432.1, WP_093347705.1, WP_093337509.1, WP_093340898.1, WP_093339237.1, WP_093343125.1, WP_093335633.1, WP_093337512.1, WP_093339795.1, WP_093353425.1, WP_093344469.1, WP_093341275.1, WP_093347837.1, WP_093350172.1, WP_093351478.1, WP_093350414.1